Organism: Electrophorus electricus. Proteins placed by automatic annotation (unreviewed entries).

Member: ribonucleoside-diphosphate reductase (EC 1.17.4.1). Genes: RRM1 (A0A4W4EJN1)
  a 2'-deoxyribonucleoside 5'-diphosphate + [thioredoxin]-disulfide + H2O = a ribonucleoside 5'-diphosphate + [thioredoxin]-dithiol [RHEA:23252]

Pathway: DNA replication (genetic information processing) in Electrophorus electricus.
